Organism: Pseudomonas japonica. Proteins placed by automatic annotation (unreviewed entries).

Sub-pathway: glycolate from 2-phosphoglycolate
Step 1 of 1: phosphoglycolate phosphatase (EC 3.1.3.18). Genes: SAMN05444352_114134 (A0A239H985)
  2-phosphoglycolate + H2O = glycolate + phosphate [RHEA:14369]

Pathway: glycolate biosynthesis (organic acid metabolism) in Pseudomonas japonica.
